One subsystem of AGORA2 Methyloversatilis universalis EHg5, a genome-scale metabolic model of Methyloversatilis universalis EHg5, version 2.01: 4 reactions and 6 genes.
Reactions are grouped by the subsystem they have in other AGORA2 strains.

1. 7alpha,12alpha-dihydroxy-3-oxochol-4-enoate hydro-lyase
   7alpha,12alpha-Dihydroxy-3-oxochol-4-enoate <=> H2O + 12alpha-Hydroxy-3-oxochola-4,6-dienoate  (cytoplasm)
   Genes: WP_008058612.1

2. Glycodeoxycholate hydrolysis by bile salt hydrolase (EC 3.5.1.24), periplasmatic
   Glycodeoxycholic Acid + H2O => deoxycholic acid + Glycine + H+  (periplasm)

3. rxn03289
   3alpha,7alpha,12alpha,24-Tetrahydroxy-5beta-cholestanoyl-CoA + NAD+ <=> 3alpha,7alpha,12alpha-trihydroxy-24-oxo-5beta-cholestan-26-oyl-CoA(4-) + H+ + NADH  (cytoplasm)
   Genes: METUNV2_RS0107690 or METUNV2_RS0103520 or WP_018228123.1 or METUNV2_RS0116315 or METUNV2_RS0103505

4. Taurodeoxycholate hydrolysis by bile salt hydrolase (EC 3.5.1.24), periplasmatic
   H2O + Taurodeoxycholic acid => deoxycholic acid + Taurine  (periplasm)

Subsystem: Bile acid metabolism